Complement C1r subcomponent (Complement C1r-A subcomponent, C1ra, UniProt Q9ET60)

Organism: Mus musculus
EC: 3.4.21.41

Reactions it takes part in:
Complement C1r subcomponent + Complement C1s subcomponent + Calcium => C1r,C1s Complex

Function:
C1r B chain is a serine protease that combines with C1q and C1s to form C1, the first component of the classical pathway of the complement system.